EMBL GEMs Mycoplasma fermentans M64: Inorganic Ion Transport and Metabolism
Organism: Mycoplasma fermentans M64
5 reactions and 1 gene.
The model file names no subsystems; reactions are grouped by the subsystem or pathway that their identifiers have in BiGG, VMH, KEGG or MetaCyc, so a group may be only a fragment of its pathway.

reaction | equation | compartment | EC | gene rule | PMID
MG2uabcpp: Magnesium (Mg+2) ABC transporter (ubtake, periplasm) | ATP [cytosol] + H2O [cytosol] + Magnesium [periplasm] → ADP [cytosol] + H+ [cytosol] + Magnesium [cytosol] + Phosphate [cytosol] | several | 3.6.3.2 | WP_013526991.1 | -
NH4tpp: Ammonia reversible transport (periplasm) | Ammonium [periplasm] ⇌ Ammonium [cytosol] | several | - | none (spontaneous) | -
PIt2rpp: Phosphate reversible transport via symport (periplasm) | H+ [periplasm] + Phosphate [periplasm] ⇌ H+ [cytosol] + Phosphate [cytosol] | several | - | - | -
NI2abcpp: Nickle (Ni+2) ABC transporter (periplasm) | ATP [cytosol] + H2O [cytosol] + Nickel [cytosol] → ADP [cytosol] + H+ [cytosol] + Phosphate [cytosol] + Nickel [periplasm] | several | 3.6.3.24 | - | -
NI2uabcpp: Nickel transport via ABC system (uptake, periplasm) | ATP [cytosol] + H2O [cytosol] + Nickel [periplasm] → ADP [cytosol] + H+ [cytosol] + Nickel [cytosol] + Phosphate [cytosol] | several | 3.6.3.24 | WP_013526991.1 | -